Protein degradation > peptide tagging
Chondrus crispus, MapMan bin assignment (Mercator4 X4, Ensembl Plants 39)

Identifier: 19.4
Parent bin: Protein degradation
Child terms with annotated genes: Protein degradation > peptide tagging > Ubiquitin (UBQ)-anchor addition (ubiquitylation) (37); Protein degradation > peptide tagging > Small-Ubiquitin-like-Modifier (SUMO)-anchor modification (sumoylation) (8); Protein degradation > peptide tagging > Related-to-Ubiquitin (RUB/NEDD8)-anchor modification (neddylation) (11); Protein degradation > peptide tagging > Homologous-to-Ubiquitin (HUB)-anchor addition (1); Protein degradation > peptide tagging > Membrane-anchored-Ubiquitin (MUB)-anchor addition (1); Protein degradation > peptide tagging > Ubiquitin-fold-modifier (UFM)-anchor addition (3); Protein degradation > peptide tagging > Ubiquitin-related-modifier (URM)-anchor addition (1)

Protein degradation > peptide tagging > Ubiquitin (UBQ)-anchor addition (ubiquitylation) (37):
- CHC_T00003849001 (hypothetical protein)
- CHC_T00002851001 (hypothetical protein)
- CHC_T00005071001 (hypothetical protein)
- CHC_T00006190001 (hypothetical protein)
- CHC_T00003662001 (hypothetical protein)
- CHC_T00004368001 (hypothetical protein)
- CHC_T00004956001 (hypothetical protein)
- CHC_T00008443001 (ubiquitin conjugating enzyme E2)
- CHC_T00006430001 (hypothetical protein)
- CHC_T00010346001 (ubiquitin-conjugating enzyme E2)
- CHC_T00005234001 (hypothetical protein)
- CHC_T00007652001 (hypothetical protein)
- CHC_T00005531001 (hypothetical protein)
- CHC_T00004499001 (hypothetical protein)
- CHC_T00008803001 (Ubiquitin carboxyl-terminal hydrolase)
- CHC_T00002618001 (hypothetical protein)
- CHC_T00003204001 (hypothetical protein)
- CHC_T00005520001 (hypothetical protein)
- CHC_T00006427001 (hypothetical protein)
- CHC_T00000387001 (hypothetical protein)
- CHC_T00009358001 (Ubiquitin-conjugating enzyme, E2)
- CHC_T00002451001 (hypothetical protein)
- CHC_T00007799001 (hypothetical protein)
- CHC_T00010007001 (ubiquitin-activating enzyme E1)
- CHC_T00003966001 (hypothetical protein)
- CHC_T00004102001 (hypothetical protein)
- CHC_T00007841001 (hypothetical protein)
- CHC_T00009466001 (ubiquitin-conjugating enzyme E2)
- CHC_T00008715001 (ubiquitin-conjugating enzyme)
- CHC_T00002144001 (hypothetical protein)
- CHC_T00002816001 (hypothetical protein)
- CHC_T00005501001 (hypothetical protein)
- CHC_T00005498001 (hypothetical protein)
- CHC_T00007036001 (hypothetical protein)
- CHC_T00004841001 (hypothetical protein)
- CHC_T00007642001 (hypothetical protein)
- CHC_T00009192001 (RING-box protein 1a)

Protein degradation > peptide tagging > Small-Ubiquitin-like-Modifier (SUMO)-anchor modification (sumoylation) (8):
- CHC_T00008828001 (Ubiquitin carrier protein)
- CHC_T00002791001 (hypothetical protein)
- CHC_T00007320001 (hypothetical protein)
- CHC_T00005461001 (hypothetical protein)
- CHC_T00005343001 (hypothetical protein)
- CHC_T00000003001 (hypothetical protein)
- CHC_T00002848001 (hypothetical protein)
- CHC_T00003230001 (hypothetical protein)

Protein degradation > peptide tagging > Related-to-Ubiquitin (RUB/NEDD8)-anchor modification (neddylation) (11):
- CHC_T00000795001 (hypothetical protein)
- CHC_T00000805001 (hypothetical protein)
- CHC_T00001498001 (hypothetical protein)
- CHC_T00004763001 (hypothetical protein)
- CHC_T00005609001 (hypothetical protein)
- CHC_T00008143001 (hypothetical protein)
- CHC_T00008356001 (Cop9 signalosome complex subunit, putative)
- CHC_T00008644001 (ubiquitin-activating enzyme E1)
- CHC_T00008803001 (Ubiquitin carboxyl-terminal hydrolase)
- CHC_T00009159001 (ubiquitin-conjugating enzyme E2M)
- CHC_T00009192001 (RING-box protein 1a)

Protein degradation > peptide tagging > Homologous-to-Ubiquitin (HUB)-anchor addition (1):
CHC_T00005904001

Protein degradation > peptide tagging > Membrane-anchored-Ubiquitin (MUB)-anchor addition (1):
- CHC_T00004379001 (hypothetical protein)

Protein degradation > peptide tagging > Ubiquitin-fold-modifier (UFM)-anchor addition (3):
CHC_T00001650001, CHC_T00009214001, CHC_T00009529001

Protein degradation > peptide tagging > Ubiquitin-related-modifier (URM)-anchor addition (1):
- CHC_T00003014001 (hypothetical protein)
